Organism: Kluyvera cryocrescens. Proteins placed by automatic annotation (unreviewed entries).

Sub-pathway: phosphatidylglycerol from CDP-diacylglycerol
Step 1 of 2: CDP-diacylglycerol--glycerol-3-phosphate 1-phosphatidyltransferase (EC 2.7.8.5). Genes: pgsA (NCTC12993_03517, A0A2X3E717)
  a CDP-1,2-diacyl-sn-glycerol + sn-glycerol 3-phosphate = a 1,2-diacyl-sn-glycero-3-phospho-(1'-sn-glycero-3'-phosphate) + CMP + H(+) [RHEA:12593]
Step 2 of 2: phosphatidylglycerophosphatase (EC 3.1.3.27). Genes: pgpA (NCTC12993_07312, A0A2X3EJA9)
  a 1,2-diacyl-sn-glycero-3-phospho-(1'-sn-glycero-3'-phosphate) + H2O = a 1,2-diacyl-sn-glycero-3-phospho-(1'-sn-glycerol) + phosphate [RHEA:33751]

Pathway: phosphatidylglycerol biosynthesis (phospholipid metabolism) in Kluyvera cryocrescens.
